indole-3-acetate inactivation VIII

Organism: Solanum pennellii
Source: SpennelliiCyc enzyme list, placed on PMN pathways by enzyme name (computationally predicted pathway/genome database)

Steps:
1. (indol-3-yl)acetate + L-phenylalanine + ATP => H+ + indole-3-acetyl-phenylalanine + AMP + diphosphate (EC 6.3; RXN-9084)
   enzyme: indole-3-acetyl-phenylalanine synthetase, encoded by Sopen07g026580, Sopen01g049630, Sopen01g049640, Sopen02g014930, Sopen07g031970, Sopen02g037370, Sopen10g002550, Sopen10g002560, Sopen10g030510, Sopen12g001290
2. (indol-3-yl)acetate + L-valine + ATP => H+ + indole-3-acetyl-valine + AMP + diphosphate (EC 6.3; RXN-9083)
   enzyme: indole-3-acetyl-valine synthetase, encoded by Sopen07g026580, Sopen01g049630, Sopen07g031970, Sopen02g037370, Sopen10g002550, Sopen10g002560, Sopen10g030510, Sopen12g001290
3. (indol-3-yl)acetate + L-glutamine + ATP => H+ + indole-3-acetyl-glutamine + AMP + diphosphate (EC 6.3; RXN-2948)
   enzyme: indole-3-acetyl-glutamine synthetase, encoded by Sopen07g026580, Sopen01g049640, Sopen02g014930, Sopen07g031970, Sopen10g002550, Sopen10g002560, Sopen10g030510, Sopen12g001290
   follows step 1
4. (indol-3-yl)acetate + L-glutamate + ATP => H+ + indole-3-acetyl-glutamate + AMP + diphosphate (EC 6.3; RXN-2947)
   enzyme: indole-3-acetyl-glutamate synthetase, encoded by Sopen07g026580, Sopen01g049630, Sopen01g049640, Sopen02g014930, Sopen07g031970, Sopen02g037370, Sopen10g002550, Sopen10g002560, Sopen10g030510, Sopen12g001290
   follows step 1, 2
5. (indol-3-yl)acetate + L-aspartate + ATP => H+ + indole-3-acetyl-L-aspartate + AMP + diphosphate (EC 6.3; RXN-2946)
   enzyme: indole-3-acetyl-aspartate synthetase, encoded by Sopen07g026580, Sopen01g049630, Sopen01g049640, Sopen02g014930, Sopen07g031970, Sopen02g037370, Sopen10g002550, Sopen10g002560, Sopen10g030510, Sopen12g001290
   follows step 1, 2, 3
6. (indol-3-yl)acetate + L-alanine + ATP => H+ + indole-3-acetyl-L-alanine + AMP + diphosphate (EC 6.3; RXN-2944)
   enzyme: indole-3-acetyl-alanine synthetase, encoded by Sopen07g026580, Sopen07g031970, Sopen10g002550, Sopen10g002560, Sopen10g030510, Sopen12g001290
   follows step 1, 2, 3, 4
7. (indol-3-yl)acetate + L-leucine + ATP => H+ + indole-3-acetyl-L-leucine + diphosphate + AMP (EC 6.3; RXN-2945)
   no enzyme is linked to this step in the database
   follows step 1, 2, 3, 4, 5

Genes (10): Sopen07g026580, Sopen01g049630, Sopen01g049640, Sopen02g014930, Sopen07g031970, Sopen02g037370, Sopen10g002550, Sopen10g002560, Sopen10g030510, Sopen12g001290

Identifier: PWY-6219
Synonyms: IAA-amino acid conjugate biosynthesis; indole-3-acetyl-amino acid conjugate biosynthesis; IAA-amide conjugate biosynthesis
Pathway class: Indole-3-acetate Inactivation
Evidence in the reference record: experimental
References: PMID 15659623

Summary (from the reference record of this pathway):
Indole-3-acetic acid (IAA), a prevalent form of auxin, is an important phytohormone that affects many aspects of plant development throughout the whole plant life cycle. IAA also plays a crucial role in allowing plants to respond to the biotic and abiotic stimuli they encounter [PMID 15749753]. IAA is subject to a number of biochemical modifications that regulate its activity and allow plants to fine tune their levels of active auxin [PMID 15749753]. IAA can be conjugated to a number of amino acids through the activity of enzymes with structural similarity to the firefly luciferase family of adenylate forming enzymes [PMID 15659623]. Some of these amino acid modifications can be reversed through the activity of amido hydrolases [PMID 7792259, 10072397], suggesting that some compounds, such as IAA-alanine and IAA-leucine, are storage forms of auxin that can be metabolized to contribute to the pool of free auxin [PMID 15659623]. Other IAA-amino acid conjugates, such as IAA-aspartate, are targeted for further breakdown ([PMID 9733548] (see indole-3-acetate degradation IV) and act as intermediates in IAA catabolic pathways. Given the importance of auxin homeostatic maintenance, the transcripts encoding several IAA-amido synthetases are up-regulated in response to applications of free auxin (rev in [PMID 15659623]). Together with an array of other IAA-based modification pathways (see superpathway of indole-3-acetate conjugate biosynthesis), IAA-amino acid conjugation appears to play a vital role in regulating the active levels of a potent phytohormone.
